FZD8
Organism: Canis lupus familiaris

Ligands in cell-cell communication lists:
IGFBP4: listed by ConnectomeDB2025; inferred from the human pair; PMID 18528331
RSPO1: listed by ConnectomeDB2025; inferred from the human pair; PMID 16543246
RSPO3: listed by ConnectomeDB2025; inferred from the human pair; PMID 16543246
WNT1: listed by ConnectomeDB2025; inferred from the human pair; PMID 28733458
WNT10A: listed by ConnectomeDB2025; inferred from the human pair; PMID 28733458
WNT11: listed by ConnectomeDB2025; inferred from the human pair; PMID 29717114
WNT2: listed by ConnectomeDB2025; inferred from the human pair; PMID 23815780
WNT2B: listed by ConnectomeDB2025; inferred from the human pair; PMID 39229119
WNT3: listed by ConnectomeDB2025; inferred from the human pair; PMID 18528331
WNT3A: listed by ConnectomeDB2025; inferred from the human pair; PMID 20093360, 22303445, 25605717, 30304675
WNT4: listed by ConnectomeDB2025; inferred from the human pair; PMID 25605717
WNT5A: listed by ConnectomeDB2025; inferred from the human pair; PMID 20093360, 25605717
WNT5B: listed by ConnectomeDB2025; inferred from the human pair; PMID 20093360, 25605717, 26849959
WNT7A: listed by ConnectomeDB2025; inferred from the human pair; PMID 28733458, 30304675
WNT7B: listed by ConnectomeDB2025; inferred from the human pair; PMID 28733458
WNT8A: listed by ConnectomeDB2025; inferred from the human pair; PMID 28733458
WNT9A: listed by ConnectomeDB2025; inferred from the human pair; PMID 28733458
WNT9B: listed by ConnectomeDB2025; inferred from the human pair; PMID 20093360, 28733458